# Oxidative phosphorylation - Sphingomonas radiodurans
KEGG pathway srad00190
Organism: Sphingomonas radiodurans (Prokaryotes > Bacteria > Alphaproteobacteria > Sphingomonas)
Projected from a reference pathway through KEGG orthologs, so not all of it need apply to this organism.
Class: Metabolism > Energy metabolism

Reactions:
- Succinate + Quinone => Fumarate + Hydroquinone. Quinone + Succinate <=> Hydroquinone + Fumarate (R02164, EC 1.3.5.1). Catalysed by succinate dehydrogenase flavoprotein subunit: sdhA (LLW23_15065); succinate dehydrogenase iron-sulfur subunit: LLW23_15035; succinate dehydrogenase cytochrome b subunit: sdhC (LLW23_15075); succinate dehydrogenase membrane anchor subunit: sdhD (LLW23_15070).
- Ubiquinone + NADH + H+ => Ubiquinol + NAD+. Ubiquinone + NADH + H+ + 4 H+ <=> Ubiquinol + NAD+ + 4 H+ (R11945, EC 7.1.1.2). Catalysed by NADH-quinone oxidoreductase subunit A: LLW23_05590; NADH-quinone oxidoreductase subunit B: LLW23_05585; NADH-quinone oxidoreductase subunit C: LLW23_05580; NADH-quinone oxidoreductase subunit D: LLW23_05575; NADH-quinone oxidoreductase subunit E: LLW23_05570; NADH-quinone oxidoreductase subunit F: nuoF (LLW23_05560); NADH-quinone oxidoreductase subunit G: nuoG (LLW23_05550); NADH-quinone oxidoreductase subunit H: nuoH (LLW23_05545); NADH-quinone oxidoreductase subunit I: nuoI (LLW23_05540); NADH-quinone oxidoreductase subunit J: LLW23_05535; NADH-quinone oxidoreductase subunit K: nuoK (LLW23_05530); NADH-quinone oxidoreductase subunit L: nuoL (LLW23_05525); NADH-quinone oxidoreductase subunit M: LLW23_05520; NADH-quinone oxidoreductase subunit N: nuoN (LLW23_05515).

Other genes on the map:
- LLW23_09595: NAD(P)/FAD-dependent oxidoreductase [K03885; EC 1.6.5.9]
- petA (LLW23_03415): ubiquinol-cytochrome c reductase iron-sulfur subunit [K00411; EC 7.1.1.8]
- LLW23_03410: cytochrome b/b6 [K00412]
- LLW23_03405: cytochrome c1 [K00413]
- LLW23_06835: heme o synthase [K02257; EC 2.5.1.141]
- cyoD (LLW23_03725): cytochrome o ubiquinol oxidase subunit IV [K02300]
- LLW23_06820: cytochrome c oxidase subunit 3 [K02276; EC 7.1.1.9]
- ctaD (LLW23_07430): cytochrome c oxidase subunit I [K02274; EC 7.1.1.9]
- coxB (LLW23_07435): cytochrome c oxidase subunit II [K02275; EC 7.1.1.9]
- LLW23_06825: cytochrome c oxidase assembly protein [K02258]
- LLW23_16985: COX15/CtaA family protein [K02259; EC 1.17.99.9]
- cyoC (LLW23_03730): cytochrome o ubiquinol oxidase subunit III [K02299]
- cyoB (LLW23_03735): cytochrome o ubiquinol oxidase subunit I [K02298; EC 7.1.1.3]
- cyoA (LLW23_03740): ubiquinol oxidase subunit II [K02297; EC 7.1.1.3]
- LLW23_04815: c-type cytochrome [K08738]
- atpA (LLW23_15190): F0F1 ATP synthase subunit alpha [K02111; EC 7.1.2.2, 7.2.2.1]
- atpD (LLW23_15205): F0F1 ATP synthase subunit beta [K02112; EC 7.1.2.2, 7.2.2.1]
- LLW23_15195: F0F1 ATP synthase subunit gamma [K02115]
- LLW23_15185: F0F1 ATP synthase subunit delta [K02113]
- LLW23_15210: ATP synthase F1 subunit epsilon [K02114]
- LLW23_11745: F0F1 ATP synthase subunit A [K02108]
- LLW23_11750: F0F1 ATP synthase subunit C [K02110]
- ppa (LLW23_11340): inorganic diphosphatase [K01507; EC 3.6.1.1]
- LLW23_00015: RNA degradosome polyphosphate kinase [K00937; EC 2.7.4.1]
- ppk2 (LLW23_02015): polyphosphate kinase 2 [K22468; EC 2.7.4.34]

Modules complete in this genome:
- NADH:quinone oxidoreductase, prokaryotes (M00144)
- Succinate dehydrogenase, prokaryotes (M00149)
- Cytochrome bc1 complex respiratory unit (M00151)
- Cytochrome c oxidase, prokaryotes (M00155)
- Cytochrome o ubiquinol oxidase (M00417)
